Pathway: ABC transporters - Skermanella rosea
KEGG pathway sroe02010
Organism: Skermanella rosea (Prokaryotes > Bacteria > Alphaproteobacteria > Skermanella)
Projected from a reference pathway through KEGG orthologs, so not all of it need apply to this organism.
Class: Environmental Information Processing > Membrane transport

Interactions and regulation (reference wiring, genes placed by orthology)
- Key: -> activation, -| inhibition, => induced expression, =| repressed expression, --- binding, -+- dissociation, ..> indirect effect, -/- lost interaction, ... state change.
- Sulfate/Thiosulfate is linked to the complex of JL101_019140 [cysA] + cysW + cysT (relation type not given)
- Orthophosphate is linked to the complex of pstB + pstA + pstC + pstS/JL101_028555 [pstS] (relation type not given)
- Tungstate is linked to the complex of JL101_010545 [tupC] + JL101_014395 [tupB] + JL101_010540 [tupA] (relation type not given)
- Nitrate/Nitrite/Cyanate is linked to the complex of JL101_018650 [nrtC] + ntrB (relation type not given)
- Orthophosphoric monoester is linked to the complex of phnC + phnE + phnD (relation type not given)
- Lipopolysaccharide is linked to the complex of JL101_002945 [wzt]/JL101_005835 [wzt]/JL101_025110 [wzt] + JL101_002940 [wzm]/JL101_005840 [wzm]/JL101_025115 [wzm] (relation type not given)
- Alkanesulfonate is linked to the complex of JL101_021625 [ssuB]/JL101_024570 [ssuB]/JL101_028490 [ssuB] + JL101_021630 [ssuC]/JL101_024565 [ssuC]/JL101_028495 [ssuC] + JL101_010900 [ssuA] group (JL101_010900 [ssuA], JL101_017110 [ssuA], JL101_021635 [ssuA], JL101_024575 [ssuA], JL101_028500 [ssuA]) (relation type not given)
- 4-Amino-5-hydroxymethyl-2-methylpyrimidine/N-Formyl-4-amino-5-aminomethyl-2-methylpyrimidine is linked to the complex of JL101_006770 [thiZ] + JL101_006765 [thiX] + JL101_006760 [thiY] (relation type not given)
- Octopine/Nopaline is linked to the complex of JL101_026825 [occP] + JL101_026835 [occQ] + JL101_026840 [occM] + JL101_026830 [occT] (relation type not given)
- Spermidine/Putrescine is linked to the complex of JL101_025030 [potA] + JL101_025025 [potB] + JL101_024965 [potC] + JL101_025035 [potD] (relation type not given)
- Fe3+ is linked to the complex of JL101_005160 [afuC]/JL101_015735 [afuC] + JL101_005165 [afuB]/JL101_019985 [afuB] + JL101_001765 [afuA]/JL101_005170 [afuA] (relation type not given)
- Molybdate is linked to the complex of modC + modB + modA (relation type not given)
- L-Amino acid is linked to the complex of JL101_017965 [aapP] + JL101_017970 [aapM] + JL101_017975 [aapQ] + JL101_017980 [aapJ]/JL101_034690 [aapJ] (relation type not given)
- Lipoprotein is linked to the complex of JL101_010735 [lolD]/JL101_019585 [lolD] + JL101_010730 [lolC_E_F]/JL101_019590 [lolC_E_F] (relation type not given)
- Mannopine is linked to JL101_034990 [attA2] (relation type not given)
- Putrescine is linked to the complex of JL101_019655 [potI] + potA + JL101_019670 [potF] + JL101_019660 [potH] (relation type not given)
- L-Arginine/L-Ornithine is linked to JL101_024020 [aotJ] (relation type not given)
- Lipopolysaccharide is linked to the complex of lptB + lptG + lptF (relation type not given)
- Heme is linked to the complex of ccmA + ccmB + JL101_027945 [ccmC] (relation type not given)
- Maltose/Maltodextrin is linked to ugpC (relation type not given)
- Betaine/Choline/L-Proline is linked to the complex of proV + JL101_024760 [proW] + choX group (choX, JL101_015555 [proX], JL101_024755 [proX], JL101_024865 [proX], JL101_033465 [proX]) (relation type not given)
- Galactose oligosaccharide/Cyclomaltodextrin/Maltodextrin is linked to ugpC (relation type not given)
- L-Valine/L-Leucine/L-Isoleucine is linked to the complex of JL101_002670 [livF] group (JL101_002670 [livF], JL101_009475 [livF], JL101_011495 [livF], JL101_011945 [livF], JL101_014710 [livF], JL101_015040 [livF], JL101_015855 [livF], JL101_022660 [livF], JL101_023350 [livF]) + JL101_002695 [livG] group (JL101_002695 [livG], JL101_009470 [livG], JL101_011490 [livG], JL101_011940 [livG], JL101_014705 [livG], JL101_015045 [livG], JL101_015860 [livG], JL101_022655 [livG], JL101_023345 [livG], JL101_033770 [livG]) + livM group (livM, JL101_002680 [livM], JL101_009490 [livM], JL101_011935 [livM], JL101_014700 [livM], JL101_015050 [livM], JL101_015865 [livM], JL101_022675 [livM]) + JL101_002685 [livH] group (JL101_002685 [livH], JL101_009485 [livH], JL101_011480 [livH], JL101_011930 [livH], JL101_014695 [livH], JL101_015055 [livH], JL101_015870 [livH], JL101_016535 [livH], JL101_022670 [livH], JL101_023340 [livH], JL101_033775 [livH]) + JL101_002675 [livK] group (JL101_002675 [livK], JL101_009210 [livK], JL101_009480 [livK], JL101_011505 [livK], JL101_011925 [livK], JL101_014690 [livK], JL101_015060 [livK], JL101_015875 [livK], JL101_022255 [livK], JL101_022665 [livK], JL101_023335 [livK], JL101_029685 [livK], JL101_033780 [livK]) (relation type not given)
- Melibiose/Raffinose/Isomaltotriose is linked to ugpC (relation type not given)
- Mannitol/D-Sorbitol is linked to the complex of ugpC + JL101_028950 [smoG] + JL101_028955 [smoF] + JL101_028960 [smoE] (relation type not given)
- D-Methionine is linked to the complex of JL101_003930 [metN] + JL101_003925 [metI] + JL101_003920 [metQ] (relation type not given)
- Urea is linked to the complex of urtE/JL101_021220 [urtE] + urtD/JL101_035215 [urtD] + urtC/JL101_021215 [urtC]/JL101_035210 [urtC] + urtB/JL101_021210 [urtB]/JL101_035205 [urtB] + urtA/JL101_021205 [urtA]/JL101_035200 [urtA] (relation type not given)
- Sucrose/Maltose/alpha,alpha-Trehalose is linked to ugpC (relation type not given)
- Oligopeptide is linked to the complex of JL101_022805 [oppF] + JL101_022810 [oppD] + JL101_022815 [oppC] + oppB + JL101_022825 [oppA] (relation type not given)
- Dipeptide/Heme/5-Aminolevulinate is linked to the complex of JL101_008245 [dppF] + JL101_008240 [dppD] + dppC + JL101_008230 [dppB] + JL101_008225 [dppA] (relation type not given)
- alpha,alpha-Trehalose/Maltose is linked to the complex of ugpC + JL101_018140 [thuG] + JL101_018135 [thuF] + JL101_018130 [thuE] (relation type not given)
- Glutathione is linked to the complex of JL101_021185 [gsiA] + JL101_021170 [gsiD] + gsiC + JL101_021180 [gsiB] (relation type not given)
- Cellobiose is linked to ugpC (relation type not given)
- alpha-1,5-L-Arabinobiose/alpha-1,5-L-Arabinotriose/alpha-1,5-L-Arabinotetraose is linked to ugpC (relation type not given)
- Chitobiose is linked to ugpC (relation type not given)
- Phospholipid is linked to the complex of JL101_007350 [mlaF]/JL101_019750 [mlaF]/JL101_022085 [mlaF] + JL101_007355 [mlaE]/JL101_019755 [mlaE]/JL101_022090 [mlaE] + JL101_005265 [mlaC]/JL101_010395 [mlaC] + mlaD/JL101_019745 [mlaD]/JL101_022080 [mlaD] (relation type not given)
- Fe(III)hydroxamate is linked to the complex of JL101_020305 [fhuD]/JL101_025085 [fhuD] + fhuB + JL101_020300 [fhuC] (relation type not given)
- D-Glucose/D-Mannose is linked to the complex of ugpC + JL101_034110 [gtsC] + JL101_034115 [gtsB] + JL101_034120 [gtsA] (relation type not given)
- Adenosine/Inosine/Uridine is linked to the complex of JL101_001865 [bmpA] group (JL101_001865 [bmpA], JL101_009140 [bmpA], JL101_010720 [bmpA], JL101_023205 [bmpA]) + JL101_001855 [nupC] group (JL101_001855 [nupC], JL101_009155 [nupC], JL101_011310 [nupC], JL101_023295 [nupC]) + JL101_001845 [nupA] group (JL101_001845 [nupA], JL101_009145 [nupA], JL101_011300 [nupA], JL101_023210 [nupA]) + JL101_001860 [nupB] group (JL101_001860 [nupB], JL101_009150 [nupB], JL101_011305 [nupB], JL101_023290 [nupB]) (relation type not given)
- Zinc cation is linked to the complex of znuC + znuB + JL101_028225 [znuA] (relation type not given)
- Zinc cation/Manganese/Fe2+ is linked to the complex of JL101_025170 [troB] + JL101_025180 [troD] + JL101_025175 [troC] + JL101_025165 [troA] (relation type not given)
- D-Xylose is linked to the complex of JL101_009895 [xylG] + JL101_009900 [xylH] + xylF (relation type not given)
- AI-2/D-Ribose/D-Xylose is linked to the complex of JL101_003980 [rbsA] group (JL101_003980 [rbsA], JL101_009075 [rbsA], JL101_010140 [rbsA], JL101_012730 [rbsA], JL101_020955 [rbsA], JL101_021430 [rbsA], JL101_031040 [rbsA], JL101_032830 [rbsA]) + JL101_003985 [rbsC] group (JL101_003985 [rbsC], JL101_009070 [rbsC], JL101_010145 [rbsC], JL101_012735 [rbsC], JL101_012740 [rbsC], JL101_020950 [rbsC], JL101_021425 [rbsC], JL101_021435 [rbsC], JL101_031045 [rbsC], JL101_032820 [rbsC], JL101_032825 [rbsC]) + JL101_003990 [rbsB] group (JL101_003990 [rbsB], JL101_009065 [rbsB], JL101_009365 [rbsB], JL101_010135 [rbsB], JL101_012725 [rbsB], JL101_020960 [rbsB], JL101_021420 [rbsB], JL101_031035 [rbsB], JL101_032810 [rbsB]) (relation type not given)
- D-Galactofuranose is linked to the complex of JL101_034455 [ytfQ] + JL101_034450 [ytfR] + JL101_034440 [ytfT]/JL101_034445 [ytfT] (relation type not given)
- Cobalt ion is linked to the complex of cbiQ + JL101_014555 [cbiM] + JL101_014540 [cbiO] + JL101_014550 [cbiN] (relation type not given)
- Nickel is linked to the complex of cbiQ + JL101_014555 [cbiM] + JL101_014540 [cbiO] (relation type not given)
- Biotin is linked to the complex of JL101_001095 [bioN] + JL101_001090 [bioM] + JL101_001100 [bioY]/JL101_014235 [bioY] (relation type not given)
- Biotin is linked to JL101_001100 [bioY]/JL101_014235 [bioY] (relation type not given)
- sn-Glycerol 3-phosphate is linked to the complex of JL101_020640 [ugpC] + ugpE + ugpA + ugpB (relation type not given)
- Glycerol is linked to the complex of JL101_024085 [glpS] + JL101_024070 [glpQ] + JL101_024075 [glpP] + JL101_024060 [glpV] + JL101_024080 [glpT] (relation type not given)

Genes
- JL101_002695: ABC transporter ATP-binding protein [K01995]
- JL101_009470: ABC transporter ATP-binding protein [K01995]
- JL101_011490: ATP-binding cassette domain-containing protein [K01995]
- JL101_011940: ABC transporter ATP-binding protein [K01995]
- JL101_014705: ABC transporter ATP-binding protein [K01995]
- JL101_015045: ABC transporter ATP-binding protein [K01995]
- JL101_015860: ABC transporter ATP-binding protein [K01995]
- JL101_022655: ABC transporter ATP-binding protein [K01995]
- JL101_023345: branched-chain amino acid ABC transporter ATP-binding protein\/permease [K01995]
- JL101_033770: branched-chain amino acid ABC transporter ATP-binding protein\/permease [K01995]
- JL101_002670: ABC transporter ATP-binding protein [K01996]
- JL101_009475: ABC transporter ATP-binding protein [K01996]
- JL101_011495: ABC transporter ATP-binding protein [K01996]
- JL101_011945: ABC transporter ATP-binding protein [K01996]
- JL101_014710: ATP-binding cassette domain-containing protein [K01996]
- JL101_015040: ABC transporter ATP-binding protein [K01996]
- JL101_015855: ABC transporter ATP-binding protein [K01996]
- JL101_022660: ABC transporter ATP-binding protein [K01996]
- JL101_023350: ABC transporter ATP-binding protein [K01996]
- JL101_002685: branched-chain amino acid ABC transporter permease [K01997]
- JL101_009485: branched-chain amino acid ABC transporter permease [K01997]
- JL101_011480: branched-chain amino acid ABC transporter permease LivH [K01997]
- JL101_011930: branched-chain amino acid ABC transporter permease [K01997]
- JL101_014695: branched-chain amino acid ABC transporter permease [K01997]
- JL101_015055: branched-chain amino acid ABC transporter permease [K01997]
- JL101_015870: branched-chain amino acid ABC transporter permease [K01997]
- JL101_016535: branched-chain amino acid ABC transporter permease [K01997]
- JL101_022670: branched-chain amino acid ABC transporter permease [K01997]
- JL101_023340: branched-chain amino acid ABC transporter permease [K01997]
- JL101_033775: branched-chain amino acid ABC transporter permease [K01997]
- JL101_002680: branched-chain amino acid ABC transporter permease [K01998]
- JL101_009490: branched-chain amino acid ABC transporter permease [K01998]
- livM (JL101_011485): high-affinity branched-chain amino acid ABC transporter permease LivM [K01998]
- JL101_011935: branched-chain amino acid ABC transporter permease [K01998]
- JL101_014700: branched-chain amino acid ABC transporter permease [K01998]
- JL101_015050: branched-chain amino acid ABC transporter permease [K01998]
- JL101_015865: branched-chain amino acid ABC transporter permease [K01998]
- JL101_022675: branched-chain amino acid ABC transporter permease [K01998]
- JL101_002675: ABC transporter substrate-binding protein [K01999]
- JL101_009210: branched-chain amino acid ABC transporter substrate-binding protein [K01999]
- JL101_009480: ABC transporter substrate-binding protein [K01999]
- JL101_011505: branched-chain amino acid ABC transporter substrate-binding protein [K01999]
- JL101_011925: ABC transporter substrate-binding protein [K01999]
- JL101_014690: ABC transporter substrate-binding protein [K01999]
- JL101_015060: ABC transporter substrate-binding protein [K01999]
- JL101_015875: ABC transporter substrate-binding protein [K01999]
- JL101_022255: ABC transporter substrate-binding protein [K01999]
- JL101_022665: ABC transporter substrate-binding protein [K01999]
- JL101_023335: ABC transporter substrate-binding protein [K01999]
- JL101_029685: ABC transporter substrate-binding protein [K01999]
- JL101_033780: ABC transporter substrate-binding protein [K01999]
- proV (JL101_024765): glycine betaine\/L-proline ABC transporter ATP-binding protein ProV [K02000; EC 7.6.2.9]
- JL101_024760: proline\/glycine betaine ABC transporter permease [K02001]
- choX (JL101_012790): choline ABC transporter substrate-binding protein [K02002]
- JL101_015555: glycine betaine ABC transporter substrate-binding protein [K02002]
- choX (JL101_024715): choline ABC transporter substrate-binding protein [K02002]
- JL101_024755: glycine betaine ABC transporter substrate-binding protein [K02002]
- JL101_024865: choline ABC transporter substrate-binding protein [K02002]
- JL101_033465: glycine betaine ABC transporter substrate-binding protein [K02002]
- JL101_014540: ATP-binding cassette domain-containing protein [K02006]
- JL101_014555: energy-coupling factor ABC transporter permease [K02007]
- cbiQ (JL101_014545): cobalt ECF transporter T component CbiQ [K02008]
- JL101_014550: energy-coupling factor ABC transporter substrate-binding protein [K02009]
- JL101_005160: ABC transporter ATP-binding protein [K02010; EC 7.2.2.7]
- JL101_015735: ABC transporter ATP-binding protein [K02010; EC 7.2.2.7]
- JL101_005165: iron ABC transporter permease [K02011]
- JL101_019985: iron ABC transporter permease [K02011]
- JL101_001765: Fe(3+) ABC transporter substrate-binding protein [K02012]
- JL101_005170: ABC transporter substrate-binding protein [K02012]
- modC (JL101_025520): molybdenum ABC transporter ATP-binding protein [K02017; EC 7.3.2.5]
- modB (JL101_025525): molybdate ABC transporter permease subunit [K02018]
- modA (JL101_025530): molybdate ABC transporter substrate-binding protein [K02020]
- pstB (JL101_013750): phosphate ABC transporter ATP-binding protein PstB [K02036; EC 7.3.2.1]
- pstB (JL101_028570): phosphate ABC transporter ATP-binding protein PstB [K02036; EC 7.3.2.1]
- pstC (JL101_013760): phosphate ABC transporter permease subunit PstC [K02037]
- pstC (JL101_028560): phosphate ABC transporter permease subunit PstC [K02037]
- pstA (JL101_013755): phosphate ABC transporter permease PstA [K02038]
- pstA (JL101_028565): phosphate ABC transporter permease PstA [K02038]
- pstS (JL101_013765): phosphate ABC transporter substrate-binding protein PstS [K02040]
- JL101_028555: PstS family phosphate ABC transporter substrate-binding protein [K02040]
- pstS (JL101_032925): phosphate ABC transporter substrate-binding protein PstS [K02040]
- phnC (JL101_031890): phosphonate ABC transporter ATP-binding protein [K02041; EC 7.3.2.2]
- phnE (JL101_031900): phosphonate ABC transporter, permease protein PhnE [K02042]
- phnD (JL101_031895): phosphonate ABC transporter substrate-binding protein [K02044]
- JL101_019140: sulfate ABC transporter ATP-binding protein [K02045; EC 7.3.2.3]
- cysT (JL101_019150): sulfate ABC transporter permease subunit CysT [K02046]
- cysW (JL101_019145): sulfate ABC transporter permease subunit CysW [K02047]
- JL101_007350: ATP-binding cassette domain-containing protein [K02065]
- JL101_019750: ABC transporter ATP-binding protein [K02065]
- JL101_022085: ATP-binding cassette domain-containing protein [K02065]
- JL101_007355: ABC transporter permease [K02066]
- JL101_019755: ABC transporter permease [K02066]
- JL101_022090: ABC transporter permease [K02066]
- mlaD (JL101_006605): outer membrane lipid asymmetry maintenance protein MlaD [K02067]
- JL101_019745: MlaD family protein [K02067]
- JL101_022080: MlaD family protein [K02067]
- JL101_003930: methionine ABC transporter ATP-binding protein [K02071]
- JL101_003925: ABC transporter permease [K02072]
- JL101_003920: MetQ\/NlpA family ABC transporter substrate-binding protein [K02073]
- ccmA (JL101_028070): heme ABC exporter ATP-binding protein CcmA [K02193; EC 7.6.2.5]
- ccmB (JL101_028065): heme exporter protein CcmB [K02194]
- JL101_027945: heme ABC transporter permease [K02195]
- ccmD (JL101_026795): heme exporter protein CcmD [K02196]
- JL101_001100: biotin transporter BioY [K03523]
- JL101_014235: biotin transporter BioY [K03523]
- JL101_010540: substrate-binding domain-containing protein [K05772]
- JL101_014395: ABC transporter permease [K05773]
- ugpB (JL101_020625): sn-glycerol-3-phosphate ABC transporter substrate-binding protein UgpB [K05813]
- ugpA (JL101_020630): sn-glycerol-3-phosphate ABC transporter permease UgpA [K05814]
- ugpE (JL101_020635): sn-glycerol-3-phosphate ABC transporter permease UgpE [K05815]
- JL101_020640: sn-glycerol-3-phosphate import ATP-binding protein UgpC [K05816; EC 7.6.2.10]
- JL101_010545: ATP-binding cassette domain-containing protein [K06857; EC 7.3.2.6]
- lptB (JL101_005085): LPS export ABC transporter ATP-binding protein [K06861; EC 7.5.2.5]
- lptF (JL101_007510): LPS export ABC transporter permease LptF [K07091]
- JL101_005265: ABC transporter substrate-binding protein [K07323]
- JL101_010395: ABC transporter substrate-binding protein [K07323]
- JL101_001865: BMP family ABC transporter substrate-binding protein [K07335]
- JL101_009140: BMP family protein [K07335]
- JL101_010720: BMP family ABC transporter substrate-binding protein [K07335]
- JL101_023205: BMP family ABC transporter substrate-binding protein [K07335]
- JL101_002940: ABC transporter permease [K09690]
- JL101_005840: ABC transporter permease [K09690]
- JL101_025115: ABC transporter permease [K09690]
- JL101_002945: ABC transporter ATP-binding protein [K09691; EC 7.5.2.14]
- JL101_005835: ABC transporter ATP-binding protein [K09691; EC 7.5.2.14]
- JL101_025110: ABC transporter ATP-binding protein [K09691; EC 7.5.2.14]
- JL101_010730: lipoprotein-releasing ABC transporter permease subunit [K09808]
- JL101_019590: ABC transporter permease [K09808]
- JL101_010735: ABC transporter ATP-binding protein [K09810; EC 7.6.2.-]
- JL101_019585: ABC transporter ATP-binding protein [K09810; EC 7.6.2.-]
- JL101_015530: hypothetical protein [K09811]
- ftsE (JL101_015525): cell division ATP-binding protein FtsE [K09812]
- JL101_028225: zinc ABC transporter substrate-binding protein [K09815]
- znuB (JL101_028235): zinc ABC transporter permease subunit ZnuB [K09816]
- znuC (JL101_028230): zinc ABC transporter ATP-binding protein ZnuC [K09817; EC 7.2.2.20]
- JL101_017980: amino acid ABC transporter substrate-binding protein [K09969]
- JL101_034690: amino acid ABC transporter substrate-binding protein [K09969]
- JL101_017975: amino acid ABC transporter permease [K09970]
- JL101_017970: amino acid ABC transporter permease [K09971]
- JL101_017965: amino acid ABC transporter ATP-binding protein [K09972; EC 7.4.2.1]
- JL101_026830: transporter substrate-binding domain-containing protein [K10018]
- JL101_026840: ABC transporter permease [K10019]
- JL101_026835: ABC transporter permease [K10020]
- JL101_026825: ABC transporter ATP-binding protein [K10021; EC 7.4.2.1]
- JL101_024020: transporter substrate-binding domain-containing protein [K10022]
- ugpC (JL101_018150): sn-glycerol-3-phosphate ABC transporter ATP-binding protein UgpC [K10111; EC 7.5.2.-]
- ugpC (JL101_028945): sn-glycerol-3-phosphate ABC transporter ATP-binding protein UgpC [K10111; EC 7.5.2.-]
- ugpC (JL101_029135): sn-glycerol-3-phosphate ABC transporter ATP-binding protein UgpC [K10111; EC 7.5.2.-]
- ugpC (JL101_005145): sn-glycerol-3-phosphate ABC transporter ATP-binding protein UgpC [K10112; EC 7.5.2.-]
- ugpC (JL101_006365): sn-glycerol-3-phosphate ABC transporter ATP-binding protein UgpC [K10112; EC 7.5.2.-]
- ugpC (JL101_034105): sn-glycerol-3-phosphate ABC transporter ATP-binding protein UgpC [K10112; EC 7.5.2.-]
- JL101_028960: sugar ABC transporter substrate-binding protein [K10227]
- JL101_028955: sugar ABC transporter permease [K10228]
- JL101_028950: carbohydrate ABC transporter permease [K10229]
- JL101_018130: ABC transporter substrate-binding protein [K10236]
- JL101_018135: sugar ABC transporter permease [K10237]
- JL101_018140: carbohydrate ABC transporter permease [K10238]
- JL101_003990: substrate-binding domain-containing protein [K10439]
- JL101_009065: ABC transporter substrate-binding protein [K10439]
- JL101_009365: sugar ABC transporter substrate-binding protein [K10439]
- JL101_010135: ABC transporter substrate-binding protein [K10439]
- JL101_012725: ABC transporter substrate-binding protein [K10439]
- JL101_020960: sugar-binding protein [K10439]
- JL101_021420: sugar ABC transporter substrate-binding protein [K10439]
- JL101_031035: sugar ABC transporter substrate-binding protein [K10439]
- JL101_032810: sugar ABC transporter substrate-binding protein [K10439]
- JL101_003985: ABC transporter permease [K10440]
- JL101_009070: ribose ABC transporter permease [K10440]
- JL101_010145: ABC transporter permease [K10440]
- JL101_012735: ABC transporter permease [K10440]
- JL101_012740: ABC transporter permease [K10440]
- JL101_020950: ABC transporter permease [K10440]
- JL101_021425: ABC transporter permease [K10440]
- JL101_021435: ABC transporter permease [K10440]
- JL101_031045: ABC transporter permease [K10440]
- JL101_032820: ABC transporter permease [K10440]
- JL101_032825: ABC transporter permease [K10440]
- JL101_003980: sugar ABC transporter ATP-binding protein [K10441; EC 7.5.2.7]
- JL101_009075: sugar ABC transporter ATP-binding protein [K10441; EC 7.5.2.7]
- JL101_010140: sugar ABC transporter ATP-binding protein [K10441; EC 7.5.2.7]
- JL101_012730: sugar ABC transporter ATP-binding protein [K10441; EC 7.5.2.7]
- JL101_020955: sugar ABC transporter ATP-binding protein [K10441; EC 7.5.2.7]
- JL101_021430: sugar ABC transporter ATP-binding protein [K10441; EC 7.5.2.7]
- JL101_031040: sugar ABC transporter ATP-binding protein [K10441; EC 7.5.2.7]
- JL101_032830: sugar ABC transporter ATP-binding protein [K10441; EC 7.5.2.7]
- xylF (JL101_009905): D-xylose ABC transporter substrate-binding protein [K10543]
- JL101_009900: sugar ABC transporter permease [K10544]
- JL101_009895: ATP-binding cassette domain-containing protein [K10545; EC 7.5.2.10]
- JL101_034450: sugar ABC transporter ATP-binding protein [K10820; EC 7.5.2.9]
- JL101_022805: dipeptide ABC transporter ATP-binding protein [K10823]
- JL101_020300: ATP-binding cassette domain-containing protein [K10829; EC 7.2.2.16]
- JL101_012255: peptidase domain-containing ABC transporter [K11004]
- JL101_028860: peptidase domain-containing ABC transporter [K11004]
- JL101_025035: extracellular solute-binding protein [K11069]
- JL101_024965: ABC transporter permease [K11070]
- JL101_025025: ABC transporter permease [K11071]
- JL101_025030: ABC transporter ATP-binding protein [K11072; EC 7.6.2.11]
- JL101_019670: polyamine ABC transporter substrate-binding protein [K11073]
- JL101_019655: ABC transporter permease subunit [K11074]
- JL101_019660: ABC transporter permease subunit [K11075]
- potA (JL101_019665): polyamine ABC transporter ATP-binding protein [K11076; EC 7.6.2.16]
- JL101_034990: ABC transporter permease [K11079]
- JL101_013565: ABC transporter ATP-binding protein\/permease [K11085; EC 7.5.2.6]
- JL101_025165: zinc ABC transporter substrate-binding protein [K11707]
- JL101_025175: metal ABC transporter permease [K11708]
- JL101_025180: metal ABC transporter permease [K11709]
- JL101_025170: metal ABC transporter ATP-binding protein [K11710; EC 7.2.2.5]
- lptG (JL101_007505): LPS export ABC transporter permease LptG [K11720]
- urtA (JL101_008195): urea ABC transporter substrate-binding protein [K11959]
- urtA (JL101_016210): urea ABC transporter substrate-binding protein [K11959]
- JL101_021205: substrate-binding protein [K11959]
- JL101_035200: urea ABC transporter substrate-binding protein [K11959]
- urtB (JL101_008190): urea ABC transporter permease subunit UrtB [K11960]
- urtB (JL101_016205): urea ABC transporter permease subunit UrtB [K11960]
- JL101_021210: branched-chain amino acid ABC transporter permease [K11960]
- JL101_035205: branched-chain amino acid ABC transporter permease [K11960]
- urtC (JL101_008185): urea ABC transporter permease subunit UrtC [K11961]
- urtC (JL101_016200): urea ABC transporter permease subunit UrtC [K11961]
- JL101_021215: ATP-binding cassette domain-containing protein [K11961]
- JL101_035210: branched-chain amino acid ABC transporter permease [K11961]
- urtD (JL101_008180): urea ABC transporter ATP-binding protein UrtD [K11962]
- urtD (JL101_016195): urea ABC transporter ATP-binding protein UrtD [K11962]
- JL101_035215: ABC transporter ATP-binding protein [K11962]
- urtE (JL101_008175): urea ABC transporter ATP-binding subunit UrtE [K11963]
- urtE (JL101_016190): urea ABC transporter ATP-binding subunit UrtE [K11963]
- JL101_021220: ABC transporter ATP-binding protein [K11963]
- urtE (JL101_035220): urea ABC transporter ATP-binding subunit UrtE [K11963]
- JL101_008225: ABC transporter substrate-binding protein [K12368]
- JL101_008230: ABC transporter permease subunit [K12369]
- dppC (JL101_008235): dipeptide ABC transporter permease DppC [K12370]
- JL101_008240: ABC transporter ATP-binding protein [K12371]
- JL101_008245: ABC transporter ATP-binding protein [K12372]
- JL101_006490: type I secretion system permease\/ATPase [K12536]
- JL101_020925: type I secretion system permease\/ATPase [K12536]
- JL101_023015: type I secretion system permease\/ATPase [K12536]
- JL101_023605: type I secretion system permease\/ATPase [K12536]
- JL101_021180: glutathione ABC transporter substrate-binding protein [K13889]
- gsiC (JL101_021175): glutathione ABC transporter permease GsiC [K13890]
- JL101_021170: ABC transporter permease subunit [K13891]
- JL101_021185: dipeptide ABC transporter ATP-binding protein [K13892]
- JL101_021295: extracellular solute-binding protein [K13893]
- JL101_023705: extracellular solute-binding protein [K13893]
- JL101_023710: extracellular solute-binding protein [K13893]
- JL101_034020: extracellular solute-binding protein [K13893]
- JL101_023700: microcin C ABC transporter permease YejB [K13894]
- JL101_023695: ABC transporter permease [K13895]
- JL101_023690: ABC transporter ATP-binding protein [K13896]
- JL101_010900: ABC transporter substrate-binding protein [K15553]
- JL101_017110: ABC transporter substrate-binding protein [K15553]
- JL101_021635: ABC transporter substrate-binding protein [K15553]
- JL101_024575: ABC transporter substrate-binding protein [K15553]
- JL101_028500: ABC transporter substrate-binding protein [K15553]
- JL101_021630: ABC transporter permease [K15554]
- JL101_024565: ABC transporter permease [K15554]
- JL101_028495: ABC transporter permease subunit [K15554]
- JL101_021625: ABC transporter ATP-binding protein [K15555; EC 7.6.2.14]
- JL101_024570: ABC transporter ATP-binding protein [K15555; EC 7.6.2.14]
- JL101_028490: ABC transporter ATP-binding protein [K15555; EC 7.6.2.14]
- ntrB (JL101_018645): nitrate ABC transporter permease [K15577]
- JL101_018650: ABC transporter ATP-binding protein [K15578; EC 7.3.2.4]
- JL101_022825: peptide ABC transporter substrate-binding protein [K15580]
- oppB (JL101_022820): oligopeptide ABC transporter permease OppB [K15581]
- JL101_022815: ABC transporter permease subunit [K15582]
- JL101_022810: ATP-binding cassette domain-containing protein [K15583]
- JL101_006760: ABC transporter substrate-binding protein [K15598]
- JL101_006765: ABC transporter permease [K15599]
- JL101_006770: ABC transporter ATP-binding protein [K15600]
- cydC (JL101_018350): thiol reductant ABC exporter subunit CydC [K16012]
- cydD (JL101_018355): thiol reductant ABC exporter subunit CydD [K16013]
- JL101_001095: energy-coupling factor transporter transmembrane protein EcfT [K16783]
- JL101_001090: energy-coupling factor ABC transporter ATP-binding protein [K16784; EC 7.6.2.-]
- JL101_034120: ABC transporter substrate-binding protein [K17315]
- JL101_034115: sugar ABC transporter permease [K17316]
- JL101_034110: carbohydrate ABC transporter permease [K17317]
- JL101_024060: ABC transporter substrate-binding protein [K17321]
- JL101_024075: sugar ABC transporter permease [K17322]
- JL101_024070: carbohydrate ABC transporter permease [K17323]
- JL101_024085: ABC transporter ATP-binding protein [K17324]
- JL101_024080: ABC transporter ATP-binding protein [K17325]
- JL101_010130: ABC transporter ATP-binding protein\/permease [K18893]
- JL101_013230: ABC transporter ATP-binding protein [K19340]
- JL101_026360: ABC transporter ATP-binding protein [K19340]
- JL101_013235: ABC transporter permease [K19341]
- JL101_026355: ABC transporter permease [K19341]
- JL101_019155: sulfate ABC transporter substrate-binding protein [K23163]
- JL101_020305: ABC transporter substrate-binding protein [K23227]
- JL101_025085: iron-siderophore ABC transporter substrate-binding protein [K23227]
- fhuB (JL101_020310): Fe(3+)-hydroxamate ABC transporter permease FhuB [K23228]
- JL101_034455: ABC transporter substrate-binding protein [K23508]
- JL101_034440: ABC transporter permease [K23509]
- JL101_034445: ABC transporter permease [K23509]
- JL101_001860: ABC transporter permease [K23535]
- JL101_009150: ABC transporter permease [K23535]
- JL101_011305: ABC transporter permease [K23535]
- JL101_023290: ABC transporter permease [K23535]
- JL101_001855: ABC transporter permease [K23536]
- JL101_009155: ABC transporter permease [K23536]
- JL101_011310: ABC transporter permease [K23536]
- JL101_023295: ABC transporter permease [K23536]
- JL101_001845: ABC transporter ATP-binding protein [K23537]
- JL101_009145: ABC transporter ATP-binding protein [K23537]
- JL101_011300: ABC transporter ATP-binding protein [K23537]
- JL101_023210: ABC transporter ATP-binding protein [K23537]
- JL101_023550: ABC transporter ATP-binding protein\/permease [K24821]
- JL101_028385: ABC transporter ATP-binding protein\/permease [K24821]
